A KEGG organism pathway
Organism: Massilia antarctica (Prokaryotes > Bacteria > Betaproteobacteria > Massilia)
Derived from the reference map by orthology, which does not show that the pathway is active here.

Reactions:
- L-Methionine => S-Adenosyl-L-methionine. Orthophosphate + Diphosphate + S-Adenosyl-L-methionine <=> ATP + L-Methionine + H2O (R00177, EC 2.5.1.6). Catalysed by S-adenosylmethionine synthetase: IV454_09590.
- cis-beta-D-Glucosyl-2-hydroxycinnamate => cis-2-Hydroxycinnamate. cis-beta-D-Glucosyl-2-hydroxycinnamate + H2O <=> cis-2-Hydroxycinnamate + D-Glucose (R04998, EC 3.2.1.21). Catalysed by beta-glucosidase: IV454_05025, IV454_11505, IV454_17410; beta-glucosidase: IV454_13665, IV454_19850, IV454_27750.
- 3-Dehydroshikimate => 3,5-Dehydroshikimate. 3-Dehydroshikimate + NADP+ <=> 3,5-Dehydroshikimate + NADPH + H+ (R12885, EC 1.1.1.25). Catalysed by shikimate dehydrogenase: aroE (IV454_03160).

This pathway is Biosynthesis of various plant secondary metabolites - Massilia antarctica.
KEGG pathway manc00999
Class: Metabolism > Biosynthesis of other secondary metabolites
